Nitrogen metabolism in Cyanothece sp. (strain PCC 7424)
Subsystem of Path2Models BMID000000141114, a genome-scale metabolic model of Cyanothece sp. (strain PCC 7424). It holds 20 reactions and 40 genes.
The model assigns no subsystems; reactions are grouped by the KEGG pathway of their KEGG reaction, so a group may be only a fragment of its pathway. Arrows are two-way because the pipeline did not curate directions.

- H(+) + L-glutamine zwitterion + ADP + phosphate <-> NH4(+) + ATP + L-glutamate in the intracellular. L-Glutamate:ammonia ligase (ADP-forming) (EC 6.3.1.2), encoded by PCC7424_2203 or PCC7424_0451 or PCC7424_1640 or MetaCyc_GJP7_1299_MONOMER or MetaCyc_GJP7_1861_MONOMER or MetaCyc_GJP7_2228_MONOMER. KEGG R00253.
- H(+) + 2-oxoglutarate + L-glutamine zwitterion + NADPH <-> NADP(+) + 2 L-glutamate in the intracellular. L-Glutamate:NADP+ oxidoreductase (transaminating) (EC 1.4.1.13), encoded by PCC7424_3656 or PCC7424_1597 or PCC7424_4784 or PCC7424_5791 or MetaCyc_GJP7_3701_MONOMER. KEGG R00114.
- H(+) + NADH(2-) + 2-oxoglutarate + L-glutamine zwitterion <-> NAD(+) + 2 L-glutamate in the intracellular. L-glutamate:NAD+ oxidoreductase (transaminating) (EC 1.4.1.14), encoded by PCC7424_3656 or PCC7424_1597 or PCC7424_4784 or PCC7424_5791 or MetaCyc_GJP7_3701_MONOMER. KEGG R00093.
- H2O + NADP(+) + L-glutamate <-> H(+) + NH4(+) + 2-oxoglutarate + NADPH in the intracellular. L-Glutamate:NADP+ oxidoreductase (deaminating) (EC 1.4.1.13, 1.4.1.2, 1.4.1.3, 1.4.1.4), encoded by PCC7424_1597 or PCC7424_3656 or PCC7424_4784 or MetaCyc_GJP7_3701_MONOMER. KEGG R00248.
- 2 H(+) + 2 reduced ferredoxin + 2-oxoglutarate + L-glutamine zwitterion <-> 2 oxidized ferredoxin + 2 L-glutamate in the intracellular. L-glutamate:ferredoxin oxidoreductase (transaminating) (EC 1.4.7.1), encoded by PCC7424_1468 or PCC7424_3654 or MetaCyc_GJP7_3701_MONOMER or MetaCyc_GJP7_1486_MONOMER or MetaCyc_GJP7_3699_MONOMER. KEGG R00021.
- nitrite + 2 oxidized ferredoxin + H2O <-> 2 reduced ferredoxin + nitrate in the intracellular. nitrite:ferredoxin oxidoreductase (EC 1.7.7.2), encoded by PCC7424_3462. KEGG R00791.
- 7 H(+) + nitrite + 6 reduced ferredoxin <-> NH4(+) + 6 oxidized ferredoxin + 2 H2O in the intracellular. Ammonia:ferredoxin oxidoreductase (EC 1.7.7.1), encoded by PCC7424_1683 or MetaCyc_GJP7_1704_MONOMER. KEGG R00790.
- 8 H(+) + 8 reduced ferredoxin + 16 H2O + 16 ATP + dinitrogen <-> 2 NH4(+) + 8 oxidized ferredoxin + 16 ADP + 16 phosphate + H2 in the intracellular. reduced ferredoxin:dinitrogen oxidoreductase (ATP-hydrolysing) (EC 1.18.6.1), encoded by PCC7424_2111 or PCC7424_2118 or PCC7424_2119 or PCC7424_2120 or PCC7424_2878 or PCC7424_4431 or MetaCyc_GJP7_2140_MONOMER or MetaCyc_GJP7_2141_MONOMER or MetaCyc_GJP7_2142_MONOMER or MetaCyc_GJP7_2143_MONOMER or MetaCyc_GJP7_2144_MONOMER or MetaCyc_GJP7_2406_MONOMER. KEGG R05185.
- H2O + NAD(+) + L-glutamate <-> H(+) + NADH(2-) + NH4(+) + 2-oxoglutarate in the intracellular. L-glutamate:NAD+ oxidoreductase (deaminating) (EC 1.4.1.2, 1.4.1.3, 1.4.1.4), encoded by PCC7424_1597 or PCC7424_3656 or PCC7424_4784. KEGG R00243.
- H(+) + NADH(2-) + nitrate <-> nitrite + H2O + NAD(+) in the intracellular. nitrite:NAD+ oxidoreductase (EC 1.17.3.2, 1.7.1.1, 1.7.1.2), encoded by PCC7424_3462. KEGG R00794.
- 5 H(+) + 3 NADH(2-) + nitrite <-> NH4(+) + 2 H2O + 3 NAD(+) in the intracellular. NIRBD-RXN.c (EC 1.6.6.-, 1.7.1.4), encoded by PCC7424_1683. KEGG R00787.
- 2 H(+) + NADH(2-) + hydroxylamine <-> NH4(+) + H2O + NAD(+) in the intracellular. ammonia:NAD+ oxidoreductase (EC 1.7.1.10, 1.7.99.1), encoded by MetaCyc_GJP7_4214_MONOMER. KEGG R00143.
- H2O + ATP + 6 a reduced flavodoxin + dinitrogen <-> 2 NH4(+) + 6 an oxidized flavodoxin + ADP + phosphate in the intracellular. Reduced flavodoxin:dinitrogen oxidoreductase (ATP-hydrolysing) (EC 1.19.6.1), encoded by PCC7424_2878 or PCC7424_4431 or PCC7424_2118 or PCC7424_2119 or PCC7424_2120 or PCC7424_2111. KEGG R05186.
- 5 H(+) + nitrite + 3 NADPH <-> NH4(+) + 2 H2O + 3 NADP(+) in the intracellular. Nitrite reductase (NAD(P)H) (EC 1.7.1.4), encoded by PCC7424_1683. KEGG R00789.
- H(+) + nitrate + NADPH <-> nitrite + H2O + NADP(+) in the intracellular. nitrite:NADP+ oxidoreductase (EC 1.7.1.1, 1.7.1.2, 1.7.1.3), encoded by PCC7424_3462. KEGG R00796.
- nitrite + H2O + an oxidized electron acceptor <-> nitrate + AH2 in the intracellular. nitrite:acceptor oxidoreductase (EC 1.7.99.4), encoded by PCC7424_3462. KEGG R00798.
- 6 H(+) + nitrite + 6 ferrocytochrome c <-> NH4(+) + 2 H2O + 6 ferricytochrome c in the intracellular. ammonia:ferricytochrome-c oxidoreductase (EC 1.7.2.2), encoded by PCC7424_1683. KEGG R05712.
- 2 H2O + a nitrile <-> NH4(+) + fatty acid anion in the intracellular. Nitrile aminohydrolase (EC 3.5.5.1, 3.5.5.2, 3.5.5.5, 3.5.5.7), encoded by MetaCyc_GJP7_772_MONOMER. KEGG R00540.
- 3 H(+) + carbamoyl phosphate(2-) + 2 ADP + phosphate <-> CO(2) + NH4(+) + H2O + 2 ATP in the intracellular. Carbon-dioxide:ammonia ligase (ADP-forming,carbamate-phosphorylating) (EC 6.3.4.16), encoded by MetaCyc_GJP7_3235_MONOMER or MetaCyc_GJP7_5287_MONOMER. KEGG R00149.
- H(+) + bicarbonate <-> CO(2) + H2O in the intracellular. carbonate hydro-lyase (carbon-dioxide-forming) (EC 1.6.5.4, 4.2.1.1), encoded by PCC7424_1098 or PCC7424_4953 or MetaCyc_GJP7_1108_MONOMER or MetaCyc_GJP7_1384_MONOMER or MetaCyc_GJP7_3577_MONOMER or MetaCyc_GJP7_5008_MONOMER. KEGG R00132, R10092.

Genes: PCC7424_3656, PCC7424_1597, PCC7424_4784, PCC7424_5791, MetaCyc_GJP7_3701_MONOMER, PCC7424_2203, PCC7424_0451, PCC7424_1640, MetaCyc_GJP7_1299_MONOMER, MetaCyc_GJP7_1861_MONOMER, MetaCyc_GJP7_2228_MONOMER, PCC7424_1468, PCC7424_3654, MetaCyc_GJP7_1486_MONOMER, MetaCyc_GJP7_3699_MONOMER, PCC7424_3462, PCC7424_1683, MetaCyc_GJP7_1704_MONOMER, PCC7424_2111, PCC7424_2118, PCC7424_2119, PCC7424_2120, PCC7424_2878, PCC7424_4431, MetaCyc_GJP7_2140_MONOMER, MetaCyc_GJP7_2141_MONOMER, MetaCyc_GJP7_2142_MONOMER, MetaCyc_GJP7_2143_MONOMER, MetaCyc_GJP7_2144_MONOMER, MetaCyc_GJP7_2406_MONOMER, PCC7424_1098, PCC7424_4953, MetaCyc_GJP7_1108_MONOMER, MetaCyc_GJP7_1384_MONOMER, MetaCyc_GJP7_3577_MONOMER, MetaCyc_GJP7_5008_MONOMER, MetaCyc_GJP7_772_MONOMER, MetaCyc_GJP7_3235_MONOMER, MetaCyc_GJP7_5287_MONOMER, MetaCyc_GJP7_4214_MONOMER